7-cyano-7-deazaguanine biosynthesis in Xanthomonas oryzae pv. oryzae PXO99A

Class: Purine metabolism. Proteins placed by automatic annotation (unreviewed entries).

Member: 6-carboxytetrahydropterin synthase (EC 4.1.2.50). Genes: PXO_03145 (A0A0K0GQ70)
  7,8-dihydroneopterin 3'-triphosphate + H2O = 6-carboxy-5,6,7,8-tetrahydropterin + triphosphate + acetaldehyde + 2 H(+) [RHEA:27966]
Member: 7-carboxy-7-deazaguanine synthase (EC 4.3.99.3). Genes: queE (PXO_01567, A0A0K0GM25)
  6-carboxy-5,6,7,8-tetrahydropterin + H(+) = 7-carboxy-7-carbaguanine + NH4(+) [RHEA:27974]
